A KEGG organism pathway
Organism: Microcebus murinus (gray mouse lemur) (Eukaryotes > Animals > Mammals > Primates)
Genes are placed on KEGG's reference pathway by orthology. The organism may not use every step.

Reaction sequence 1:
1. GTP => Formamidopyrimidine nucleoside triphosphate. GTP + H2O <=> Formamidopyrimidine nucleoside triphosphate (R00428, EC 3.5.4.16). Catalysed by GTP cyclohydrolase IA: GCH1 (105867709).
2. Formamidopyrimidine nucleoside triphosphate => 2,5-Diaminopyrimidine nucleoside triphosphate. Formamidopyrimidine nucleoside triphosphate + H2O <=> 2,5-Diaminopyrimidine nucleoside triphosphate + Formate (R05046, EC 3.5.4.16). Catalysed by GTP cyclohydrolase IA: GCH1.
3. 2,5-Diaminopyrimidine nucleoside triphosphate <=> 2,5-Diamino-6-(5'-triphosphoryl-3',4'-trihydroxy-2'-oxopentyl)-amino-4-oxopyrimidine (R05048, EC 3.5.4.16). Catalysed by GTP cyclohydrolase IA: GCH1.
4. 2,5-Diamino-6-(5'-triphosphoryl-3',4'-trihydroxy-2'-oxopentyl)-amino-4-oxopyrimidine => 7,8-Dihydroneopterin 3'-triphosphate. 7,8-Dihydroneopterin 3'-triphosphate + H2O <=> 2,5-Diamino-6-(5'-triphosphoryl-3',4'-trihydroxy-2'-oxopentyl)-amino-4-oxopyrimidine (R04639, EC 3.5.4.16). Catalysed by GTP cyclohydrolase IA: GCH1.
5. 7,8-Dihydroneopterin 3'-triphosphate => 6-Pyruvoyltetrahydropterin. 7,8-Dihydroneopterin 3'-triphosphate <=> 6-Pyruvoyltetrahydropterin + Triphosphate (R04286, EC 4.2.3.12). Catalysed by 6-pyruvoyltetrahydropterin/6-carboxytetrahydropterin synthase: PTS (105862946).
6. 6-Pyruvoyltetrahydropterin => Tetrahydrobiopterin. Tetrahydrobiopterin + 2 NADP+ <=> 6-Pyruvoyltetrahydropterin + 2 NADPH + 2 H+ (R08208, EC 1.1.1.153). Catalysed by sepiapterin reductase: SPR (105863286).

Reaction sequence 2:
1. GTP => (8S)-3',8-Cyclo-7,8-dihydroguanosine 5'-triphosphate. GTP + S-Adenosyl-L-methionine + Reduced acceptor <=> (8S)-3',8-Cyclo-7,8-dihydroguanosine 5'-triphosphate + 5'-Deoxyadenosine + L-Methionine + Acceptor (R09394, EC 4.1.99.22). Catalysed by GTP 3',8-cyclase / cyclic pyranopterin monophosphate synthase: MOCS1 (105878613).
2. (8S)-3',8-Cyclo-7,8-dihydroguanosine 5'-triphosphate => Precursor Z. (8S)-3',8-Cyclo-7,8-dihydroguanosine 5'-triphosphate + H2O <=> Precursor Z + Diphosphate (R11372, EC 4.6.1.17). Catalysed by GTP 3',8-cyclase / cyclic pyranopterin monophosphate synthase: MOCS1.
3. Precursor Z => Molybdopterin. Precursor Z + 2 Thiocarboxy-[sulfur-carrier protein] <=> Molybdopterin + 2 Sulfur-carrier protein (R09395, EC 2.8.1.12). Catalysed by molybdopterin synthase catalytic subunit: MOCS2 (105857788).
4. Molybdopterin => Adenylated molybdopterin. ATP + Molybdopterin <=> Diphosphate + Adenylated molybdopterin (R09726, EC 2.7.7.75). Catalysed by gephyrin: GPHN (105880234).
5. Adenylated molybdopterin => Molybdoenzyme molybdenum cofactor. Adenylated molybdopterin + Molybdate <=> Molybdoenzyme molybdenum cofactor + AMP + H2O (R09735, EC 2.10.1.1). Catalysed by gephyrin: GPHN.

Reaction sequence 3 (genes listed for only part of it):
1. GTP => Formamidopyrimidine nucleoside triphosphate. Reaction R00428 (GCH1), as in step 1 of reaction sequence 1.
2. Formamidopyrimidine nucleoside triphosphate => 2,5-Diaminopyrimidine nucleoside triphosphate. Reaction R05046 (GCH1), as in step 2 of reaction sequence 1.
3. 2,5-Diaminopyrimidine nucleoside triphosphate => 2,5-Diamino-6-(5'-triphosphoryl-3',4'-trihydroxy-2'-oxopentyl)-amino-4-oxopyrimidine. Reaction R05048 (GCH1), as in step 3 of reaction sequence 1.
4. 2,5-Diamino-6-(5'-triphosphoryl-3',4'-trihydroxy-2'-oxopentyl)-amino-4-oxopyrimidine => 7,8-Dihydroneopterin 3'-triphosphate. Reaction R04639 (GCH1), as in step 4 of reaction sequence 1.
5. 7,8-Dihydroneopterin 3'-triphosphate => Dihydroneopterin phosphate. Reaction R04638. No gene is listed for this step.
6. Dihydroneopterin phosphate => 7,8-Dihydroneopterin. Reaction R04621. No gene is listed for this step.
  Alternative to steps 5-6: 7,8-Dihydroneopterin 3'-triphosphate => 7,8-Dihydroneopterin. 7,8-Dihydroneopterin 3'-triphosphate + 3 H2O <=> 7,8-Dihydroneopterin + 3 Orthophosphate (R04620, EC 3.1.3.1). Catalysed by alkaline phosphatase: ALPL (105873619), ALPI (105886163).
7. 7,8-Dihydroneopterin => 6-(Hydroxymethyl)-7,8-dihydropterin. Reaction R03504. No gene is listed for this step.
8. 6-(Hydroxymethyl)-7,8-dihydropterin => 6-Hydroxymethyl-7,8-dihydropterin diphosphate. Reaction R03503. No gene is listed for this step.
9. From the product of step 7: 6-(Hydroxymethyl)-7,8-dihydropterin => Dihydropteroate. Reaction R03066. No gene is listed for this step.
10. From the product of step 8: 6-Hydroxymethyl-7,8-dihydropterin diphosphate => Dihydropteroate. Reaction R03067. No gene is listed for this step.
11. Dihydropteroate => Dihydrofolate. ATP + Dihydropteroate + L-Glutamate <=> ADP + Orthophosphate + Dihydrofolate (R02237, EC 6.3.2.17). Catalysed by folylpolyglutamate synthase: FPGS (105875228).
12. Dihydrofolate <=> Tetrahydrofolate. Tetrahydrofolate + NAD+ <=> Dihydrofolate + NADH + H+ (R00936, EC 1.5.1.3). Catalysed by dihydrofolate reductase: DHFR (105872638), 105876421. Alternatively: Tetrahydrofolate + NADP+ <=> Dihydrofolate + NADPH + H+ (R00939, EC 1.5.1.3). Catalysed by dihydrofolate reductase: DHFR, 105876421.

Further reactions:
  7,8-Dihydroneopterin 3'-triphosphate => 6-Carboxy-5,6,7,8-tetrahydropterin. 7,8-Dihydroneopterin 3'-triphosphate + H2O <=> 6-Carboxy-5,6,7,8-tetrahydropterin + Acetaldehyde + Triphosphate (R09959, EC 4.1.2.50). Catalysed by 6-pyruvoyltetrahydropterin/6-carboxytetrahydropterin synthase: PTS.
  Dihydrofolate <=> Folate. Dihydrofolate + NAD+ <=> Folate + NADH + H+ (R02235, EC 1.5.1.3). Catalysed by dihydrofolate reductase: DHFR, 105876421.
  Folate => Tetrahydrofolate. Tetrahydrofolate + 2 NAD+ <=> Folate + 2 NADH + 2 H+ (R00937, EC 1.5.1.3). Catalysed by dihydrofolate reductase: DHFR, 105876421.
  Tetrahydrofolate <=> THF-L-glutamate. ATP + Tetrahydrofolate + L-Glutamate <=> ADP + Orthophosphate + THF-L-glutamate (R00942, EC 6.3.2.17). Catalysed by folylpolyglutamate synthase: FPGS.
  Folate => Tetrahydrofolate. Tetrahydrofolate + 2 NADP+ <=> Folate + 2 NADPH + 2 H+ (R00940, EC 1.5.1.3). Catalysed by dihydrofolate reductase: DHFR, 105876421.
  Dihydrofolate <=> Folate. Dihydrofolate + NADP+ <=> Folate + NADPH + H+ (R02236, EC 1.5.1.3). Catalysed by dihydrofolate reductase: DHFR, 105876421.
  6-Pyruvoyltetrahydropterin => 6-Lactoyl-5,6,7,8-tetrahydropterin. 6-Lactoyl-5,6,7,8-tetrahydropterin + NADP+ <=> 6-Pyruvoyltetrahydropterin + NADPH + H+ (R04285, EC 1.1.1.184, 1.1.1.21). Catalysed by aldehyde reductase: AKR1B1 (105857397), AKR1B10 (105857399), 105860191, 105860192; carbonyl reductase 1: 105881306, 105881307, 105881308.
  6-Lactoyl-5,6,7,8-tetrahydropterin => Tetrahydrobiopterin. Tetrahydrobiopterin + NADP+ <=> 6-Lactoyl-5,6,7,8-tetrahydropterin + NADPH + H+ (R01813, EC 1.1.1.153). Catalysed by sepiapterin reductase: SPR.
  Tetrahydrobiopterin => 4a-Hydroxytetrahydrobiopterin. L-Phenylalanine + Tetrahydrobiopterin + Oxygen <=> L-Tyrosine + 4a-Hydroxytetrahydrobiopterin (R07211, EC 1.14.16.1). Catalysed by phenylalanine-4-hydroxylase: PAH (105875570).
  4a-Hydroxytetrahydrobiopterin => Dihydrobiopterin. 4a-Hydroxytetrahydrobiopterin <=> Dihydrobiopterin + H2O (R04734, EC 4.2.1.96). Catalysed by 4a-hydroxytetrahydrobiopterin dehydratase: PCBD2 (105870017), PCBD1 (105870188).
  Dihydrobiopterin <=> Tetrahydrobiopterin. Dihydrobiopterin + NADH + H+ <=> Tetrahydrobiopterin + NAD+ (R01793, EC 1.5.1.34). Catalysed by dihydropteridine reductase: QDPR (105856070).
  Tetrahydrobiopterin => 4a-Hydroxytetrahydrobiopterin. L-Tyrosine + Tetrahydrobiopterin + Oxygen <=> 3,4-Dihydroxy-L-phenylalanine + 4a-Hydroxytetrahydrobiopterin (R07212, EC 1.14.16.2). Catalysed by tyrosine 3-monooxygenase: TH (105859820).
  Tetrahydrobiopterin => 4a-Hydroxytetrahydrobiopterin. L-Tryptophan + Tetrahydrobiopterin + Oxygen <=> 5-Hydroxy-L-tryptophan + 4a-Hydroxytetrahydrobiopterin (R07213, EC 1.14.16.4). Catalysed by tryptophan 5-monooxygenase: TPH2 (105856884), TPH1 (105879970).
  Dihydrobiopterin <=> Tetrahydrobiopterin. Dihydrobiopterin + NADPH + H+ <=> Tetrahydrobiopterin + NADP+ (R01794, EC 1.5.1.34). Catalysed by dihydropteridine reductase: QDPR.
  7,8-Dihydrobiopterin => Tetrahydrobiopterin. Tetrahydrobiopterin + NADP+ <=> 7,8-Dihydrobiopterin + NADPH + H+ (R11765, EC 1.5.1.3). Catalysed by dihydrofolate reductase: DHFR, 105876421.
  Sepiapterin => 7,8-Dihydrobiopterin. 7,8-Dihydrobiopterin + NADP+ <=> Sepiapterin + NADPH + H+ (R02975, EC 1.1.1.153, 1.1.1.184). Catalysed by sepiapterin reductase: SPR; carbonyl reductase 1: 105881306, 105881307, 105881308.
  6-Pyruvoyltetrahydropterin => 6-(1'-Hydroxy-2'-oxopropyl)-tetrahydropterin. 6-(1'-Hydroxy-2'-oxopropyl)-tetrahydropterin + NADP+ <=> 6-Pyruvoyltetrahydropterin + NADPH + H+ (R11763, EC 1.1.1.153, 1.1.1.213). Catalysed by sepiapterin reductase: SPR; aldo-keto reductase family 1 member C3: 105858219, 105858220, 105858221, 105858224.
  6-(1'-Hydroxy-2'-oxopropyl)-tetrahydropterin => Tetrahydrobiopterin. Tetrahydrobiopterin + NADP+ <=> 6-(1'-Hydroxy-2'-oxopropyl)-tetrahydropterin + NADPH + H+ (R11764, EC 1.1.1.21). Catalysed by aldehyde reductase: AKR1B1, AKR1B10, 105860191, 105860192.
  Molybdoenzyme molybdenum cofactor => Thio-molybdenum cofactor. Molybdoenzyme molybdenum cofactor + L-Cysteine + Reduced acceptor + H+ <=> Thio-molybdenum cofactor + L-Alanine + H2O + Acceptor (R11583, EC 2.8.1.9). Catalysed by molybdenum cofactor sulfurtransferase: MOCOS (105858775).
  THF-polyglutamate <=> THF-polyglutamate. ATP + THF-polyglutamate(n) + L-Glutamate <=> ADP + Orthophosphate + THF-polyglutamate(n+1) (R04241, EC 6.3.2.17). Catalysed by folylpolyglutamate synthase: FPGS.
  THF-polyglutamate => Tetrahydrofolate. THF-polyglutamate + (n-1) H2O <=> Tetrahydrofolate + (n-1) L-Glutamate (R04242, EC 3.4.19.9). Catalysed by gamma-glutamyl hydrolase: GGH (105858423).

Compounds on the reference map, across all species:
GTP; Tetrahydrofolate; 5-Phospho-alpha-D-ribose 1-diphosphate; 4-Hydroxybenzoate; Chorismate; Glycolaldehyde; Dihydrobiopterin; Tetrahydrobiopterin; Dihydrofolate; Folate; 4-Aminobenzoate; Sepiapterin; Dihydropteroate; 5,6,7,8-Tetrahydromethanopterin; 6-(Hydroxymethyl)-7,8-dihydropterin; 2,5-Diamino-6-(5-phospho-D-ribosylamino)pyrimidin-4(3H)-one; Pyrimidodiazepine; 7,8-Dihydrobiopterin; THF-polyglutamate; 6-Pyruvoyltetrahydropterin; 6-Lactoyl-5,6,7,8-tetrahydropterin; 6-Hydroxymethyl-7,8-dihydropterin diphosphate; 7,8-Dihydroneopterin; 7,8-Dihydroneopterin 3'-triphosphate; Formamidopyrimidine nucleoside triphosphate; 2,5-Diaminopyrimidine nucleoside triphosphate; Molybdopterin; Dihydroneopterin phosphate; Neopterin; 7,8-Dihydromethanopterin; 2,5-Diamino-6-(5'-triphosphoryl-3',4'-trihydroxy-2'-oxopentyl)-amino-4-oxopyrimidine; Biopterin; THF-L-glutamate; 4-Amino-4-deoxychorismate; 4a-Hydroxytetrahydrobiopterin; 7-Cyano-7-carbaguanine; 7-Aminomethyl-7-carbaguanine; Molybdoenzyme molybdenum cofactor; Precursor Z; Tetrahydrosarcinapterin; Adenylated molybdopterin; Guanylyl molybdenum cofactor; 6-Carboxy-5,6,7,8-tetrahydropterin; 7-Carboxy-7-carbaguanine; L-threo-Tetrahydrobiopterin; 4-(beta-D-Ribofuranosyl)aniline 5'-phosphate; N-[(7,8-Dihydropterin-6-yl)methyl]-4-(beta-D-ribofuranosyl)aniline 5'-phosphate; 7,8-Dihydroneopterin 2'-phosphate; 7,8-Dihydroneopterin 2',3'-cyclic phosphate; 5,6,7,8-Tetrahydromonapterin; 7,8-Dihydromonapterin; 7,8-Dihydroxanthopterin; 7,8-Dihydromonapterin 3'-triphosphate; 4-(beta-D-Ribofuranosyl)phenol 5'-phosphate; (8S)-3',8-Cyclo-7,8-dihydroguanosine 5'-triphosphate; Cytidylyl molybdenum cofactor; Thio-molybdenum cofactor; 6-(1'-Hydroxy-2'-oxopropyl)-tetrahydropterin

This pathway is Folate biosynthesis - Microcebus murinus (gray mouse lemur).
KEGG pathway mmur00790
Class: Metabolism > Metabolism of cofactors and vitamins

Modules complete in this genome:
  Tetrahydrobiopterin biosynthesis, GTP => BH4 (M00842)
  Molybdenum cofactor biosynthesis, GTP => molybdenum cofactor (M00880)

Related pathways:
  Purine metabolism; Phenylalanine, tyrosine and tryptophan biosynthesis; One carbon pool by folate
